Biotin metabolism - Candidatus Amoebophilus asiaticus
KEGG pathway aas00780
Organism: Candidatus Amoebophilus asiaticus (Prokaryotes > Bacteria > Bacteroidota > Amoebophilus)
Projected from a reference pathway through KEGG orthologs, so not all of it need apply to this organism.
Class: Metabolism > Metabolism of cofactors and vitamins

[Pimeloyl-ACP biosynthesis, BioC-BioH pathway, malonyl-ACP => pimeloyl-ACP (module M00572, partly present)]
1. Malonyl-[acyl-carrier protein] => Malonyl-[acp] methyl ester. Reaction R09543. No gene is listed for this step.
2. Malonyl-[acp] methyl ester => 3-Ketoglutaryl-[acp] methyl ester. Malonyl-[acp] methyl ester + Malonyl-[acyl-carrier protein] <=> 3-Ketoglutaryl-[acp] methyl ester + CO2 + Acyl-carrier protein (R10115, EC 2.3.1.179). Catalysed by 3-oxoacyl-[acyl-carrier-protein] synthase II: Aasi_1207.
3. 3-Ketoglutaryl-[acp] methyl ester => 3-Hydroxyglutaryl-[acp] methyl ester. 3-Ketoglutaryl-[acp] methyl ester + NADPH + H+ <=> 3-Hydroxyglutaryl-[acp] methyl ester + NADP+ (R10116, EC 1.1.1.100). Catalysed by 3-oxoacyl-[acyl-carrier protein] reductase: Aasi_0105.
4. 3-Hydroxyglutaryl-[acp] methyl ester => Enoylglutaryl-[acp] methyl ester. Reaction R10117. No gene is listed for this step.
5. Enoylglutaryl-[acp] methyl ester => Glutaryl-[acp] methyl ester. Enoylglutaryl-[acp] methyl ester + NADPH + H+ <=> Glutaryl-[acp] methyl ester + NADP+ (R10118, EC 1.3.1.10). Catalysed by enoyl-[acyl-carrier protein] reductase I: Aasi_0058.
6. Glutaryl-[acp] methyl ester => 3-Ketopimeloyl-[acp] methyl ester. Glutaryl-[acp] methyl ester + Malonyl-[acyl-carrier protein] <=> 3-Ketopimeloyl-[acp] methyl ester + CO2 + Acyl-carrier protein (R10119, EC 2.3.1.179). Catalysed by 3-oxoacyl-[acyl-carrier-protein] synthase II: Aasi_1207.
7. 3-Ketopimeloyl-[acp] methyl ester => 3-Hydroxypimeloyl-[acp] methyl ester. 3-Ketopimeloyl-[acp] methyl ester + NADPH + H+ <=> 3-Hydroxypimeloyl-[acp] methyl ester + NADP+ (R10120, EC 1.1.1.100). Catalysed by 3-oxoacyl-[acyl-carrier protein] reductase: Aasi_0105.
8. 3-Hydroxypimeloyl-[acp] methyl ester => Enoylpimeloyl-[acp] methyl ester. Reaction R10121. No gene is listed for this step.
9. Enoylpimeloyl-[acp] methyl ester => Pimeloyl-[acyl-carrier protein] methyl ester. Enoylpimeloyl-[acp] methyl ester + NADPH + H+ <=> Pimeloyl-[acyl-carrier protein] methyl ester + NADP+ (R10122, EC 1.3.1.10). Catalysed by enoyl-[acyl-carrier protein] reductase I: Aasi_0058.
10. Pimeloyl-[acyl-carrier protein] methyl ester => Pimeloyl-[acyl-carrier protein]. Reaction R09725. No gene is listed for this step.

[Further reactions]
* Biotin => Biotinyl-5'-AMP. ATP + Biotin <=> Diphosphate + Biotinyl-5'-AMP (R01074, EC 6.3.4.15). Catalysed by BirA family transcriptional regulator, biotin operon repressor / biotin---[acetyl-CoA-carboxylase] ligase: Aasi_1504.
* Biotinyl-5'-AMP => Holo-[carboxylase]. Biotinyl-5'-AMP + Apo-[carboxylase] <=> AMP + Holo-[carboxylase] (R05145, EC 6.3.4.15). Catalysed by BirA family transcriptional regulator, biotin operon repressor / biotin---[acetyl-CoA-carboxylase] ligase: Aasi_1504.
